# Exopolysaccharide biosynthesis - Luteibacter pinisoli
KEGG pathway lpy00543
Organism: Luteibacter pinisoli (Prokaryotes > Bacteria > other Gammaproteobacteria > Luteibacter)
Genes are placed on KEGG's reference pathway by orthology. The organism may not use every step.
Class: Metabolism > Glycan biosynthesis and metabolism

Genes
FIV34_10975: glycosyltransferase [K16703; EC 2.4.-.-]
wcaK (FIV34_10970): colanic acid biosynthesis pyruvyl transferase WcaK [K16710]
pgaC (FIV34_08740): poly-beta-1,6 N-acetyl-D-glucosamine synthase [K11936; EC 2.4.1.-]
pgaC (FIV34_08760): poly-beta-1,6 N-acetyl-D-glucosamine synthase [K11936; EC 2.4.1.-]
pgaD (FIV34_08755): poly-beta-1,6-N-acetyl-D-glucosamine biosynthesis protein PgaD [K11937]
pgaD (FIV34_08735): poly-beta-1,6-N-acetyl-D-glucosamine biosynthesis protein PgaD [K11937]
FIV34_10995: hypothetical protein [K00640; EC 2.3.1.30]
FIV34_02490: acyltransferase [K16568]
